5-phospho-alpha-D-ribose 1-diphosphate biosynthesis in Vitreimonas silvestris

Class: Metabolic intermediate biosynthesis. Proteins placed by automatic annotation (unreviewed entries).

Sub-pathway: 5-phospho-alpha-D-ribose 1-diphosphate from D-ribose 5-phosphate (route I)
Step 1 of 1: ribose-phosphate diphosphokinase (EC 2.7.6.1). Genes: prs (DSM104635_00988, A0A6I6MRC5)
  D-ribose 5-phosphate + ATP = 5-phospho-alpha-D-ribose 1-diphosphate + AMP + H(+) [RHEA:15609]
